Gut microbiome atlas model msp_1014: Drug metabolism - other enzymes
Organism: unclassified Prevotella (metagenomic species pangenome msp_1014)
11 reactions.
The model file names no subsystems; reactions are grouped by the subsystem or pathway that their identifiers have in BiGG, VMH, KEGG or MetaCyc, so a group may be only a fragment of its pathway.

1. 5'-deoxy-5-fluorocytidine aminohydrolase (rxn11749), EC 3.5.4.5
   NH3 + Doxifluridine => H2O + H+ + 5'-Deoxy-5-fluorocytidine  (cytosol)

2. 5-fluorouridine:phosphate alpha-D-ribosyltransferase (rxn11757), EC 2.4.2.3
   Ribose 1-phosphate + 5-FU <=> Phosphate + H+ + 5-Fluorouridine  (cytosol)

3. ATP:5-fluorouridine 5'-phosphotransferase (rxn11760), EC 2.7.1.48
   ATP + 5-Fluorouridine <=> ADP + 5-Fluorouridine monophosphate  (cytosol)

4. 5-fluorouridine monophosphate:diphosphate (rxn11759), EC 2.4.2.10
   PRPP + 5-FU => PPi + 5-Fluorouridine monophosphate  (cytosol)

5. ATP:5-fluorodeoxyuridine 5'-phosphotransferase (rxn11761), EC 2.7.1.21
   ATP + Floxuridine => ADP + 5-Fluorodeoxyuridine monophosphate  (cytosol)

6. 6-thioinosine 5'-monophosphate:diphosphate (rxn11765), EC 2.4.2.8
   PRPP + Mercaptopurine <=> PPi + 6-Thioinosine 5'-monophosphate  (cytosol)

7. 6-thioinosine 5'-monophosphate:NAD+ oxidoreductase (rxn11768), EC 1.1.1.205
   H2O + NAD + 6-Thioinosine 5'-monophosphate <=> NADH + H+ + 6-Thioxanthine 5'-monophosphate  (cytosol)

8. 6-methylthiopurine 5'-monophosphate ribonucleotide:diphosphate (rxn11766), EC 2.4.2.8
   PRPP + 6-Methylmercaptopurine => PPi + 6-Methylthioinosine-5'-monophosphate  (cytosol)

9. 6-thioguanosine monophosphate:diphosphate (rxn11773), EC 2.4.2.8
   PRPP + Thioguanine <=> PPi + 6-Thioguanosine monophosphate  (cytosol)

10. 6-thioxanthine 5'-monophosphate:L-glutamine amido-ligase (rxn11772), EC 6.3.5.2
   PPi + AMP + L-Glutamate + H+ + 6-Thioguanosine monophosphate => H2O + ATP + L-Glutamine + 6-Thioxanthine 5'-monophosphate  (cytosol)

11. SN38 glucuronide glucuronosohydrolase (rxn11788), EC 3.2.1.31
   H2O + SN-38G => Glucuronate + SN-38  (cytosol)